Lipopolysaccharide biosynthesis in Photobacterium phosphoreum
Subsystem of Photobacterium_phosphoreum_MAG_03_testmultiplegenomes (TheMEMOLab/SalmonMicrobialGenomeAtlas_SMGA), a genome-scale metabolic model of Photobacterium phosphoreum. It holds 30 reactions and 20 genes.

- D-Arabinose 5-phosphate + H2O + Phosphoenolpyruvate <-> 3-Deoxy-D-manno-octulosonate 8-phosphate + phosphate in the cytosol. 3-deoxy-D-manno-octulosonic-acid 8-phosphate synthease, reversible, encoded by Photobacterium_phosphoreum_MAG_03__testmultiplegenomes.RAST.CDS.4450.
- H2O + 3-Deoxy-D-manno-octulosonate 8-phosphate -> 3-Deoxy-D-manno-2-octulosonate + phosphate in the cytosol. 3-deoxy-manno-octulosonate-8-phosphatase (EC 3.1.3.45), no gene assigned.
- CTP + 3-Deoxy-D-manno-2-octulosonate -> CMP-3-deoxy-D-manno-octulosonate + Diphosphate in the cytosol. 3-deoxy-manno-octulosonate cytidylyltransferase (EC 2.7.7.38), encoded by Photobacterium_phosphoreum_MAG_03__testmultiplegenomes.RAST.CDS.3631.
- CMP-3-deoxy-D-manno-octulosonate + KDO-lipid IV(A) <-> CMP + H+ + KDO(2)-lipid IV(A) in the cytosol. 3-deoxy-D-manno-octulosonic acid transferase, encoded by Photobacterium_phosphoreum_MAG_03__testmultiplegenomes.RAST.CDS.4876 or Photobacterium_phosphoreum_MAG_03__testmultiplegenomes.RAST.CDS.296.
- Dodecanoyl-ACP (n-C12:0ACP) + KDO(2)-lipid IV(A) -> acyl carrier protein + KDO(2)-lipid IV(A) with laurate in the cytosol. Endotoxin Synthesis (lauroyl transferase) (EC 2.3.1.241), encoded by Photobacterium_phosphoreum_MAG_03__testmultiplegenomes.RAST.CDS.2544 or Photobacterium_phosphoreum_MAG_03__testmultiplegenomes.RAST.CDS.2545.
- KDO(2)-lipid IV(A) with laurate + Myristoyl-ACP (n-C14:0ACP) -> acyl carrier protein + KDO(2)-lipid (A) in the cytosol. Endotoxin Synthesis (myristoyl transferase) (EC 2.3.1.243), encoded by Photobacterium_phosphoreum_MAG_03__testmultiplegenomes.RAST.CDS.4866 or Photobacterium_phosphoreum_MAG_03__testmultiplegenomes.RAST.CDS.649 or Photobacterium_phosphoreum_MAG_03__testmultiplegenomes.RAST.CDS.4178.
- ADP-L-glycero-D-manno-heptose + KDO(2)-lipid (A) -> ADP + H+ + heptosyl-kdo2-lipidA in the cytosol. heptosyltransferase I (LPS core synthesis) (EC 2.4), no gene assigned.
- ADP-L-glycero-D-manno-heptose + heptosyl-kdo2-lipidA -> ADP + H+ + heptosyl-heptosyl-kdo2-lipidA in the cytosol. heptosyltransferase II (LPS core synthesis) (EC 2), encoded by Photobacterium_phosphoreum_MAG_03__testmultiplegenomes.RAST.CDS.4875 or Photobacterium_phosphoreum_MAG_03__testmultiplegenomes.RAST.CDS.4878 or Photobacterium_phosphoreum_MAG_03__testmultiplegenomes.RAST.CDS.4187.
- ATP + heptosyl-heptosyl-kdo2-lipidA -> ADP + H+ + phospho-heptosyl-heptosyl-kdo2-lipidA in the cytosol. LPS heptose kinase I (LPS core synthesis), no gene assigned.
- ADP-L-glycero-D-manno-heptose + phospho-heptosyl-heptosyl-kdo2-lipidA -> ADP + H+ + heptosyl-phospho-heptosyl-heptosyl-kdo2-lipidA in the cytosol. heptosyltransferase III (LPS core synthesis), no gene assigned.
- ATP + heptosyl-phospho-heptosyl-heptosyl-kdo2-lipidA -> ADP + H+ + phospho-heptosyl-phospho-heptosyl-heptosyl-kdo2-lipidA in the cytosol. LPS heptose kinase II (LPS core synthesis), no gene assigned.
- CMP-3-deoxy-D-manno-octulosonate + phospho-heptosyl-phospho-heptosyl-heptosyl-kdo2-lipidA -> CMP + H+ + kdo-phospho-heptosyl-phospho-heptosyl-heptosyl-kdo2-lipidA in the cytosol. 3-deoxy-D-manno-octulosonic acid transferase III (LPS core biosynthesis), no gene assigned.
- dTDP-L-rhamnose + kdo-phospho-heptosyl-phospho-heptosyl-heptosyl-kdo2-lipidA -> dTDP + H+ + inner core oligosaccharide lipid A (E coli) in the cytosol. rhamnosyltransferase I (LPS core biosynthesis), no gene assigned.
- inner core oligosaccharide lipid A (E coli) + UDPglucose -> glucosyl-inner core oligosaccharide lipid A + H+ + UDP in the cytosol. glucosyltransferase I (LPS core synthesis), no gene assigned.
- glucosyl-inner core oligosaccharide lipid A + UDPglucose -> galactosyl-glucosyl-inner core oligosaccharide lipid A + H+ + UDP in the cytosol. galactosyltransferase I (LPS core synthesis), no gene assigned.
- galactosyl-glucosyl-inner core oligosaccharide lipid A + UDPglucose -> glucosyl-galactosyl-glucosyl-inner core oligosaccharide lipid A + H+ + UDP in the cytosol. glucosyltransferase II (LPS core synthesis), no gene assigned.
- glucosyl-galactosyl-glucosyl-inner core oligosaccharide lipid A + UDPglucose -> glucosyl-glucosyl-galactosyl-glucosyl-inner core oligosaccharide lipid A + H+ + UDP in the cytosol. glucosyltransferase III (LPS core synthesis), no gene assigned.
- ADP-L-glycero-D-manno-heptose + glucosyl-glucosyl-galactosyl-glucosyl-inner core oligosaccharide lipid A -> ADP + core oligosaccharide lipid A + H+ in the cytosol. heptosyltransferase IV (LPS core synthesis) (EC 2.4.1.56), no gene assigned.
- CMP-3-deoxy-D-manno-octulosonate + 2,3,23-Tetrakis(beta-hydroxymyristoyl)-D-glucosaminyl-1,6-beta-D-glucosamine 1,4-bisphosphate -> CMP + H+ + KDO-lipid IV(A) in the cytosol. 3-deoxy-D-manno-octulosonic acid transferase (EC 2.4.99.12), encoded by Photobacterium_phosphoreum_MAG_03__testmultiplegenomes.RAST.CDS.296 or Photobacterium_phosphoreum_MAG_03__testmultiplegenomes.RAST.CDS.4876.
- Sedoheptulose 7-phosphate <-> D-Glycero-D-manno-heptose 7-phosphate in the cytosol. sedoheptulose 7-phosphate isomerase (reversible), encoded by Photobacterium_phosphoreum_MAG_03__testmultiplegenomes.RAST.CDS.4402.
- ATP + D-Glycero-D-manno-heptose 7-phosphate -> ADP + D-Glycero-D-manno-heptose 1,7-bisphosphate + H+ in the cytosol. D-glycero-D-manno-heptose 7-phosphate kinase, encoded by Photobacterium_phosphoreum_MAG_03__testmultiplegenomes.RAST.CDS.3920 or Photobacterium_phosphoreum_MAG_03__testmultiplegenomes.RAST.CDS.3920.
- D-Glycero-D-manno-heptose 1,7-bisphosphate + H2O -> D-Glycero-D-manno-heptose 1-phosphate + phosphate in the cytosol. D-glycero-D-manno-heptose 1,7-bisphosphate phosphatase, encoded by Photobacterium_phosphoreum_MAG_03__testmultiplegenomes.RAST.CDS.1209.
- ATP + D-Glycero-D-manno-heptose 1-phosphate + H+ -> ADP-D-glycero-D-manno-heptose + Diphosphate in the cytosol. D-glycero-D-manno-hepose 1-phosphate adenyltransferase (EC 2.7.7.70), encoded by Photobacterium_phosphoreum_MAG_03__testmultiplegenomes.RAST.CDS.3920 or Photobacterium_phosphoreum_MAG_03__testmultiplegenomes.RAST.CDS.3920.
- ADP-D-glycero-D-manno-heptose -> ADP-L-glycero-D-manno-heptose in the cytosol. ADP-D-glycero-D-manno-heptose epimerase (EC 5.1.3.20), no gene assigned.
- dTDP-4-dehydro-6-deoxy-L-mannose(2-) + H+ + NADPH <-> dTDP-L-rhamnose + NADP+ in the cytosol. dTDP-4-dehydrorhamnose reductase, reversible, no gene assigned.
- H2O + UDP-3-O-(3-hydroxytetradecanoyl)-N-acetylglucosamine -> Acetate + UDP-3-O-(3-hydroxytetradecanoyl)-D-glucosamine in the cytosol. UDP-3-O-acetylglucosamine deacetylase (EC 3.5.1.108), encoded by Photobacterium_phosphoreum_MAG_03__testmultiplegenomes.RAST.CDS.3015.
- (R)-3-Hydroxytetradecanoyl-[acyl-carrier protein] + UDP-3-O-(3-hydroxytetradecanoyl)-D-glucosamine -> acyl carrier protein + H+ + UDP-2,3-bis(3-hydroxytetradecanoyl)glucosamine in the cytosol. UDP-3-O-(3-hydroxymyristoyl)glucosamine acyltransferase (EC 2.3.1.191), encoded by Photobacterium_phosphoreum_MAG_03__testmultiplegenomes.RAST.CDS.1192.
- 2,3-Bis(3-hydroxytetradecanoyl)-beta-D-glucosaminyl 1-phosphate + UDP-2,3-bis(3-hydroxytetradecanoyl)glucosamine -> H+ + Lipid A Disaccharide + UDP in the cytosol. Lipid A disaccaride synthase (EC 2.4.1.182), encoded by Photobacterium_phosphoreum_MAG_03__testmultiplegenomes.RAST.CDS.1195.
- ATP + Lipid A Disaccharide -> ADP + H+ + 2,3,23-Tetrakis(beta-hydroxymyristoyl)-D-glucosaminyl-1,6-beta-D-glucosamine 1,4-bisphosphate in the cytosol. Tetraacyldisaccharide 4kinase (EC 2.7.1.130), encoded by Photobacterium_phosphoreum_MAG_03__testmultiplegenomes.RAST.CDS.3629.
- H2O + UDP-2,3-bis(3-hydroxytetradecanoyl)glucosamine -> 2 H+ + 2,3-Bis(3-hydroxytetradecanoyl)-beta-D-glucosaminyl 1-phosphate + UMP in the cytosol. UDP-sugar hydrolase (EC 3.6.1.54), encoded by Photobacterium_phosphoreum_MAG_03__testmultiplegenomes.RAST.CDS.3459.